One subsystem of EMBL GEMs Streptococcus orisratti DSM 15617, a genome-scale metabolic model of Streptococcus orisratti DSM 15617: 8 reactions and 7 genes.
The model file names no subsystems; reactions are grouped by the subsystem or pathway that their identifiers have in BiGG, VMH, KEGG or MetaCyc, so a group may be only a fragment of its pathway.

1. Glycolaldehyde dehydrogenase, EC 1.2.1.21
   Glycolaldehyde + H2O + NAD+ => Glycolate + 2 H+ + NADH  (cytosol)

2. 2-amino-4-hydroxy-6-hydroxymethyldihydropteridine diphosphokinase
   ATP + 2 Amino 4 hydroxy 6 hydroxymethyl 7 8 dihydropteridine => AMP + H+ + 2 Amino 4 hydroxy 6 hydroxymethyl 7 8 dihydropteridine diphosphate  (cytosol)
   Genes: folK [WP_018375614_1]

3. Dihydropteroate synthase, EC 2.5.1.15
   4-Aminobenzoate + 2 Amino 4 hydroxy 6 hydroxymethyl 7 8 dihydropteridine diphosphate => Dihydropteroate + Diphosphate  (cytosol)
   Genes: folP [WP_018375612_1]

4. Methylenetetrahydrofolate dehydrogenase (NADP), EC 1.5.1.5
   5,10-Methylenetetrahydrofolate + NADP+ <=> 5,10-Methenyltetrahydrofolate + NADPH  (cytosol)
   Genes: A3I7_RS0109320 [WP_018376521_1]

5. Methenyltetrahydrofolate cyclohydrolase, EC 3.5.4.9
   H2O + 5,10-Methenyltetrahydrofolate <=> 10-Formyltetrahydrofolate + H+  (cytosol)
   Genes: A3I7_RS0104280 [WP_018375545_1] or A3I7_RS0109320 [WP_018376521_1]

6. Tetrahydrofolate aminomethyltransferase, EC 2.1.2.10
   H2O + 5,10-Methenyltetrahydrofolate => 5-Formyltetrahydrofolate + H+  (cytosol)
   Genes: glyA [WP_018375562_1]

7. 5 formethyltetrahydrofolate cyclo ligase, EC 6.3.3.2
   5-Formyltetrahydrofolate + ATP => ADP + 5,10-Methenyltetrahydrofolate + Phosphate  (cytosol)
   Genes: A3I7_RS0107565 [WP_018376184_1]

8. 5 10 methylenetetrahydrofolatereductase  NADPH, EC 1.5.1.20
   2 H+ + 5,10-Methylenetetrahydrofolate + NADPH => 5-Methyltetrahydrofolate + NADP+  (cytosol)
   Genes: A3I7_RS0101870 [WP_018375089_1]

Subsystem: Folate Metabolism